Organism: Castellaniella defragrans 65Phen. Proteins placed by automatic annotation (unreviewed entries).

Member: D-alanine--D-alanine ligase (EC 6.3.2.4). Genes: ddl (BN940_16701, W8X125)
  2 D-alanine + ATP = D-alanyl-D-alanine + ADP + phosphate + H(+) [RHEA:11224]
Member: UDP-N-acetylmuramate dehydrogenase (EC 1.3.1.98). Genes: murB (BN940_06591, W8X3H7)
  UDP-N-acetyl-alpha-D-muramate + NADP(+) = UDP-N-acetyl-3-O-(1-carboxyvinyl)-alpha-D-glucosamine + NADPH + H(+) [RHEA:12248]
Member: glutamate racemase (EC 5.1.1.3). Genes: murI (BN940_02416, W8WTU8)
  L-glutamate = D-glutamate [RHEA:12813]
Member: UDP-N-acetylmuramoyl-L-alanine--D-glutamate ligase (EC 6.3.2.9). Genes: murD (BN940_16721, W8X5N6)
  UDP-N-acetyl-alpha-D-muramoyl-L-alanine + D-glutamate + ATP = UDP-N-acetyl-alpha-D-muramoyl-L-alanyl-D-glutamate + ADP + phosphate + H(+) [RHEA:16429]
Member: UDP-N-acetylglucosamine 1-carboxyvinyltransferase (EC 2.5.1.7). Genes: murA (BN940_00361, W8WS94)
  phosphoenolpyruvate + UDP-N-acetyl-alpha-D-glucosamine = UDP-N-acetyl-3-O-(1-carboxyvinyl)-alpha-D-glucosamine + phosphate [RHEA:18681]
Member: UDP-N-acetylmuramate--L-alanine ligase (EC 6.3.2.8). Genes: murC (BN940_16706, W8X1H8)
  UDP-N-acetyl-alpha-D-muramate + L-alanine + ATP = UDP-N-acetyl-alpha-D-muramoyl-L-alanine + ADP + phosphate + H(+) [RHEA:23372]
Member: UDP-N-acetylmuramoyl-L-alanyl-D-glutamate--2,6-diaminopimelate ligase (EC 6.3.2.13); UDP-N-acetylmuramoyl-tripeptide--D-alanyl-D-alanine ligase (EC 6.3.2.10). Genes: murE (BN940_16731, W8X1I2)
  UDP-N-acetyl-alpha-D-muramoyl-L-alanyl-D-glutamate + meso-2,6-diaminopimelate + ATP = UDP-N-acetyl-alpha-D-muramoyl-L-alanyl-gamma-D-glutamyl-meso-2,6-diaminopimelate + ADP + phosphate + H(+) [RHEA:23676]
  D-alanyl-D-alanine + UDP-N-acetyl-alpha-D-muramoyl-L-alanyl-gamma-D-glutamyl-meso-2,6-diaminopimelate + ATP = UDP-N-acetyl-alpha-D-muramoyl-L-alanyl-gamma-D-glutamyl-meso-2,6-diaminopimeloyl-D-alanyl-D-alanine + ADP + phosphate + H(+) [RHEA:28374]
Member: peptidoglycan glycosyltransferase (EC 2.4.99.28). Genes: BN940_09421 (W8WXP2), lysA (BN940_01851, W8X1R9), ftsW (BN940_16716, W8X636), mtgA (BN940_17776, W8X677)
  [GlcNAc-(1->4)-Mur2Ac(oyl-L-Ala-gamma-D-Glu-L-Lys-D-Ala-D-Ala)](n)-di-trans,octa-cis-undecaprenyl diphosphate + beta-D-GlcNAc-(1->4)-Mur2Ac(oyl-L-Ala-gamma-D-Glu-L-Lys-D-Ala-D-Ala)-di-trans,octa-cis-undecaprenyl diphosphate = [GlcNAc-(1->4)-Mur2Ac(oyl-L-Ala-gamma-D-Glu-L-Lys-D-Ala-D-Ala)](n+1)-di-trans,octa-cis-undecaprenyl diphosphate + di-trans,octa-cis-undecaprenyl diphosphate + H(+) [RHEA:23708]
Member: phospho-N-acetylmuramoyl-pentapeptide-transferase (EC 2.7.8.13). Genes: mraY (BN940_16726, W8X130)
  UDP-N-acetyl-alpha-D-muramoyl-L-alanyl-gamma-D-glutamyl-meso-2,6-diaminopimeloyl-D-alanyl-D-alanine + di-trans,octa-cis-undecaprenyl phosphate = di-trans,octa-cis-undecaprenyl diphospho-N-acetyl-alpha-D-muramoyl-L-alanyl-D-glutamyl-meso-2,6-diaminopimeloyl-D-alanyl-D-alanine + UMP [RHEA:28386]
Member: undecaprenyldiphospho-muramoylpentapeptide beta-N-acetylglucosaminyltransferase (EC 2.4.1.227). Genes: murG (BN940_16711, W8XA14)
  di-trans,octa-cis-undecaprenyl diphospho-N-acetyl-alpha-D-muramoyl-L-alanyl-D-glutamyl-meso-2,6-diaminopimeloyl-D-alanyl-D-alanine + UDP-N-acetyl-alpha-D-glucosamine = di-trans,octa-cis-undecaprenyl diphospho-[N-acetyl-alpha-D-glucosaminyl-(1->4)]-N-acetyl-alpha-D-muramoyl-L-alanyl-D-glutamyl-meso-2,6-diaminopimeloyl-D-alanyl-D-alanine + UDP + H(+) [RHEA:31227]
Other members. Genes: murJ (BN940_11526, W8WYV7), BN940_02131 (W8X0U0), mrdA (BN940_17931, W8X5X7), ftsI (BN940_16736, W8XA15)

Pathway: peptidoglycan biosynthesis (cell wall biogenesis) in Castellaniella defragrans 65Phen.
